AGORA2 Bacteroides finegoldii ERR1022298: genome-scale metabolic model of Bacteroides finegoldii ERR1022298 (version 2.01)
AGORA2 reconstructs the metabolism of human-associated microbes: drafts from KBase/ModelSEED refined with the DEMETER pipeline (Heinken et al. 2023, PMID 36658342).

The model has 1205 reactions, 1118 metabolites and 595 genes. Metabolites by compartment: cytosol 870, extracellular space 124, periplasm 124.

Subsystems (reactions, genes):
- Transport, periplasmatic: 248, 0
- Exchange/demand reaction: 132, 97
- Glycerophospholipid metabolism: 102, 20
- Fatty acid synthesis: 102, 10
- Nucleotide interconversion: 52, 28
- Lipopolysaccharide biosynthesis: 30, 11
- Cell wall biosynthesis: 29, 16
- Valine, leucine, and isoleucine metabolism: 23, 12
- Glycolysis/gluconeogenesis: 23, 27
- Folate metabolism: 22, 18
- Pentose phosphate pathway: 19, 16
- Peptide metabolism: 18, 4
- Ubiquinone and other terpenoid-quinone biosynthesis: 18, 5
- Glycine, serine, alanine, and threonine metabolism: 18, 22
- Fructose and mannose metabolism: 17, 20
- Citric acid cycle: 16, 13
- Arginine and proline metabolism: 15, 15
- Methionine and cysteine metabolism: 15, 15
- NAD metabolism: 15, 12
- Starch and sucrose metabolism: 14, 23
- Vitamin B6 metabolism: 13, 8
- Pyruvate metabolism: 13, 12
- Terpenoid backbone biosynthesis: 13, 8
- Pentose and glucuronate interconversions: 12, 13
- Aminosugar metabolism: 12, 23
- Purine synthesis: 12, 12
- Vitamin B2 metabolism: 12, 11
- Pyrimidine synthesis: 12, 19
- Phenylalanine metabolism: 11, 10
- CoA synthesis: 10, 8
- Histidine metabolism: 10, 8
- Reactions with no subsystem: 10, 2
- Alanine and aspartate metabolism: 9, 11
- Pyrimidine catabolism: 9, 7
- Purine catabolism: 8, 8
- Thiamine metabolism: 8, 8
- Tryptophan metabolism: 8, 7
- Glutamate metabolism: 7, 11
- Propanoate metabolism: 6, 11
- Vitamin B12 metabolism: 6, 0
- Lysine metabolism: 5, 4
- Plant polysaccharide degradation: 5, 3
- Galactose metabolism: 5, 24
- Inositol phosphate metabolism: 5, 4
- Nucleotide salvage pathway: 4, 3
- Biotin metabolism: 4, 7
- Cholesterol metabolism: 4, 3
- Glyoxylate and dicarboxylate metabolism: 4, 4
- Fatty acid oxidation: 3, 5
- Urea cycle: 3, 2
- Transport, extracellular: 3, 0
- Unassigned: 3, 6
- Tyrosine metabolism: 3, 6
- Butanoate metabolism: 2, 3
- Glutathione metabolism: 2, 4
- Nucleotide sugar metabolism: 2, 2
- Oxidative phosphorylation: 2, 0
- Others: 2, 2
- Sulfur metabolism: 2, 3
- ROS detoxification: 2, 5
- Aminobenzoate degradation: 1, 4
- Phosphonate and phosphinate metabolism: 1, 1
- Beta-alanine metabolism: 1, 1
- Benzoate degradation: 1, 1
- Heme synthesis: 1, 1
- tRNA Charging: 1, 1
- Tetrahydrobiopterin metabolism: 1, 1
- Miscellaneous: 1, 1
- Drug metabolism: 1, 0
- Squalene and cholesterol synthesis: 1, 2
- Aminophosphonate metabolism: 1, 1